Organism: Streptococcus troglodytae. Proteins placed by automatic annotation (unreviewed entries).

Sub-pathway: nicotinate D-ribonucleotide from nicotinate
Step 1 of 1: nicotinate phosphoribosyltransferase (EC 6.3.4.21). Genes: SRT_16520 (A0A1L7LL29)
  5-phospho-alpha-D-ribose 1-diphosphate + nicotinate + ATP + H2O = nicotinate beta-D-ribonucleotide + ADP + phosphate + diphosphate [RHEA:36163]

Sub-pathway: deamido-NAD(+) from nicotinate D-ribonucleotide
Step 1 of 1: nicotinate-nucleotide adenylyltransferase (EC 2.7.7.18). Genes: nadD (SRT_03400, A0A1L7LHC5)
  nicotinate beta-D-ribonucleotide + ATP + H(+) = deamido-NAD(+) + diphosphate [RHEA:22860]

Sub-pathway: NAD(+) from deamido-NAD(+) (ammonia route)
Step 1 of 1: NAD(+) synthase (EC 6.3.1.5). Genes: nadE (SRT_16510, A0A1L7LLK8)
  deamido-NAD(+) + NH4(+) + ATP = AMP + diphosphate + NAD(+) + H(+) [RHEA:21188]

Pathway: NAD(+) biosynthesis (cofactor biosynthesis) in Streptococcus troglodytae.
